One subsystem of KBase model GCF_000385565.1, a genome-scale metabolic model of Archaeoglobus sulfaticallidus PM70-1: 11 reactions and 10 genes.
The model file names no subsystems; reactions are grouped by the subsystem or pathway that their identifiers have in BiGG, VMH, KEGG or MetaCyc, so a group may be only a fragment of its pathway.

1. Cadmium-translocating P-type ATPase, EC 3.6.3.3, 3.6.3.46, 3.A.3.-.-
   H2O [cytosol] + ATP [cytosol] + Cd2+ [cytosol] -> ADP [cytosol] + Phosphate [cytosol] + H+ [cytosol] + Cd2+ [extracellular space]
   Genes: ASULF_RS01340 and ASULF_RS01530 and ASULF_RS01485

2. FMNH2-dependent monooxygenase (sulfoacetate)
   O2 + FMNH2 + Sulfoacetate -> H2O + Glyoxalate + FMN + H+ + Sulfite  (cytosol)
   Genes: ASULF_RS08535

3. iron (II) transport via ABC system
   H2O [cytosol] + ATP [cytosol] + Fe2+ [extracellular space] -> ADP [cytosol] + Phosphate [cytosol] + H+ [cytosol] + Fe2+ [cytosol]
   Genes: feoB [ASULF_RS04865]

4. phosphate-transporting ATPase, EC 3.6.3.27, 3.A.1.7.-, 7.3.2.1
   H2O [cytosol] + ATP [cytosol] + Phosphate [extracellular space] <-> ADP [cytosol] + 2 Phosphate [cytosol] + H+ [cytosol]
   Genes: pstA [ASULF_RS02150] and pstC [ASULF_RS02155] and ASULF_RS02145 and pstS [ASULF_RS02160]

5. zinc transport via ABC system, EC 3.A.1.15.-, 7.2.2.s
   H2O [cytosol] + ATP [cytosol] + Zn2+ [extracellular space] -> ADP [cytosol] + Phosphate [cytosol] + Zn2+ [cytosol] + H+ [cytosol]
   Genes: ASULF_RS10470

6. FMN-dependent monooxygenase (taurine), EC 1.14.14.5
   O2 + Taurine + FMNH2 -> H2O + FMN + H+ + Sulfite + Aminoacetaldehyde  (cytosol)
   Genes: ASULF_RS08535

7. ATP phosphohydrolase (ferric-ion-transporting), EC 3.6.3.30, 7.2.2.e
   H2O [cytosol] + ATP [cytosol] + fe3 [extracellular space] -> ADP [cytosol] + Phosphate [cytosol] + H+ [cytosol] + fe3 [cytosol]

8. Mercury (Hg+2) ABC transporter
   H2O [cytosol] + ATP [cytosol] + Hg2+ [cytosol] -> ADP [cytosol] + Phosphate [cytosol] + H+ [cytosol] + Hg2+ [extracellular space]
   Genes: ASULF_RS01340 and ASULF_RS01530 and ASULF_RS01485

9. FMNH2-dependent monooxygenase (ethanesulfonate)
   O2 + FMNH2 + ethanesulfonate -> H2O + FMN + H+ + Acetaldehyde + Sulfite  (cytosol)
   Genes: ASULF_RS08535

10. FMNH2-dependent monooxygenase, EC 1.14.14.5
   O2 + FMNH2 + Isethionate -> H2O + FMN + H+ + Sulfite + Glycolaldehyde  (cytosol)
   Genes: ASULF_RS08535

11. Hydrogen sulfide oxidation
   Sulfate + H+ -> 2 O2 + H2S  (cytosol)

Genes: ASULF_RS01340, ASULF_RS01530, ASULF_RS01485, ASULF_RS08535, feoB, pstA, pstC, ASULF_RS02145, pstS, ASULF_RS10470

Subsystem: Inorganic Ion Transport and Metabolism